A KEGG organism pathway
Organism: Streptomyces tuirus (Prokaryotes > Bacteria > Actinomycetota > Streptomyces)
Genes are placed on KEGG's reference pathway by orthology. The organism may not use every step.

Reaction sequence 1
(1) D-Glyceraldehyde 3-phosphate + Pyruvate <=> 1-Deoxy-D-xylulose 5-phosphate. Pyruvate + D-Glyceraldehyde 3-phosphate <=> 1-Deoxy-D-xylulose 5-phosphate + CO2 (R05636, EC 2.2.1.7). Catalysed by 1-deoxy-D-xylulose-5-phosphate synthase: dxs2 (GCM10017668_55110), dxs1 (GCM10017668_61230).
(2) 1-Deoxy-D-xylulose 5-phosphate => 2-C-Methyl-D-erythritol 4-phosphate. 2-C-Methyl-D-erythritol 4-phosphate + NADP+ <=> 1-Deoxy-D-xylulose 5-phosphate + NADPH + H+ (R05688, EC 1.1.1.267). Catalysed by 1-deoxy-D-xylulose-5-phosphate reductoisomerase: dxr (GCM10017668_51670).
(3) 2-C-Methyl-D-erythritol 4-phosphate => 4-(Cytidine 5'-diphospho)-2-C-methyl-D-erythritol. 2-C-Methyl-D-erythritol 4-phosphate + CTP <=> 4-(Cytidine 5'-diphospho)-2-C-methyl-D-erythritol + Diphosphate (R05633, EC 2.7.7.60). Catalysed by 2-C-methyl-D-erythritol 4-phosphate cytidylyltransferase: ispD (GCM10017668_31520).
(4) 4-(Cytidine 5'-diphospho)-2-C-methyl-D-erythritol => 2-Phospho-4-(cytidine 5'-diphospho)-2-C-methyl-D-erythritol. 4-(Cytidine 5'-diphospho)-2-C-methyl-D-erythritol + ATP <=> 2-Phospho-4-(cytidine 5'-diphospho)-2-C-methyl-D-erythritol + ADP (R05634, EC 2.7.1.148). Catalysed by 4-diphosphocytidyl-2-C-methyl-D-erythritol kinase: ispE (GCM10017668_28570).
(5) 2-Phospho-4-(cytidine 5'-diphospho)-2-C-methyl-D-erythritol => 2-C-Methyl-D-erythritol 2,4-cyclodiphosphate. 2-Phospho-4-(cytidine 5'-diphospho)-2-C-methyl-D-erythritol <=> 2-C-Methyl-D-erythritol 2,4-cyclodiphosphate + CMP (R05637, EC 4.6.1.12). Catalysed by 2-C-methyl-D-erythritol 2,4-cyclodiphosphate synthase: ispF (GCM10017668_31510).
(6) 2-C-Methyl-D-erythritol 2,4-cyclodiphosphate => 1-Hydroxy-2-methyl-2-butenyl 4-diphosphate. 2-C-Methyl-D-erythritol 2,4-cyclodiphosphate + 2 Reduced ferredoxin <=> 1-Hydroxy-2-methyl-2-butenyl 4-diphosphate + H2O + 2 Oxidized ferredoxin (R08689, EC 1.17.7.1). Catalysed by (E)-4-hydroxy-3-methylbut-2-enyl-diphosphate synthase: ispG2 (GCM10017668_51690), ispG1 (GCM10017668_61220). Alternatively: 1-Hydroxy-2-methyl-2-butenyl 4-diphosphate + H2O + Oxidized flavodoxin <=> 2-C-Methyl-D-erythritol 2,4-cyclodiphosphate + Reduced flavodoxin (R10859, EC 1.17.7.3). Catalysed by (E)-4-hydroxy-3-methylbut-2-enyl-diphosphate synthase: ispG2, ispG1.
(7) 1-Hydroxy-2-methyl-2-butenyl 4-diphosphate => Isopentenyl diphosphate. 1-Hydroxy-2-methyl-2-butenyl 4-diphosphate + 2 Reduced ferredoxin + 2 H+ <=> Isopentenyl diphosphate + 2 Oxidized ferredoxin + H2O (R05884, EC 1.17.7.4). Catalysed by 4-hydroxy-3-methylbut-2-en-1-yl diphosphate reductase: ispH (GCM10017668_46040).
(8) Isopentenyl diphosphate <=> Dimethylallyl diphosphate (R01123, EC 5.3.3.2). Catalysed by isopentenyl-diphosphate Delta-isomerase: idi (GCM10017668_61050).

Reaction sequence 2
(1) Dimethylallyl diphosphate + Isopentenyl diphosphate => Geranyl diphosphate. Dimethylallyl diphosphate + Isopentenyl diphosphate <=> Diphosphate + Geranyl diphosphate (R01658, EC 2.5.1.1). Catalysed by geranylgeranyl diphosphate synthase, type I: GCM10017668_46210, GCM10017668_47790, GCM10017668_61180, GCM10017668_66260.
(2) Geranyl diphosphate + Isopentenyl diphosphate => trans,trans-Farnesyl diphosphate. Geranyl diphosphate + Isopentenyl diphosphate <=> Diphosphate + trans,trans-Farnesyl diphosphate (R02003, EC 2.5.1.10). Catalysed by geranylgeranyl diphosphate synthase, type I: GCM10017668_46210, GCM10017668_47790, GCM10017668_61180, GCM10017668_66260.
(3) trans,trans-Farnesyl diphosphate + Isopentenyl diphosphate => Geranylgeranyl diphosphate. trans,trans-Farnesyl diphosphate + Isopentenyl diphosphate <=> Diphosphate + Geranylgeranyl diphosphate (R02061, EC 2.5.1.29). Catalysed by geranylgeranyl diphosphate synthase, type I: GCM10017668_46210, GCM10017668_47790, GCM10017668_61180, GCM10017668_66260.

Further reactions
Acetyl-CoA <=> Acetoacetyl-CoA. 2 Acetyl-CoA <=> CoA + Acetoacetyl-CoA (R00238, EC 2.3.1.9). Catalysed by acetyl-CoA C-acetyltransferase: GCM10017668_27920, GCM10017668_49110, GCM10017668_60870, atoB (GCM10017668_65600).
trans-Anhydromevalonate 5-phosphate => Isopentenyl phosphate. trans-Anhydromevalonate 5-phosphate <=> Isopentenyl phosphate + CO2 (R12895, EC 4.1.1.126). Catalysed by flavin prenyltransferase: ubiX (GCM10017668_40640).
Geranyl diphosphate + Isopentenyl diphosphate => 2-cis,6-trans-Farnesyl diphosphate. Geranyl diphosphate + Isopentenyl diphosphate <=> 2-cis,6-trans-Farnesyl diphosphate + Diphosphate (R08528, EC 2.5.1.68). Catalysed by short-chain Z-isoprenyl diphosphate synthase: uppS (GCM10017668_45800).
1-Hydroxy-2-methyl-2-butenyl 4-diphosphate => Dimethylallyl diphosphate. Dimethylallyl diphosphate + 2 Oxidized ferredoxin + H2O <=> 1-Hydroxy-2-methyl-2-butenyl 4-diphosphate + 2 Reduced ferredoxin + 2 H+ (R08210, EC 1.17.7.4). Catalysed by 4-hydroxy-3-methylbut-2-en-1-yl diphosphate reductase: ispH.
trans,trans-Farnesyl diphosphate => di-trans,poly-cis-Undecaprenyl diphosphate. trans,trans-Farnesyl diphosphate + 8 Isopentenyl diphosphate <=> di-trans,poly-cis-Undecaprenyl diphosphate + 8 Diphosphate (R06447, EC 2.5.1.31). Catalysed by undecaprenyl diphosphate synthase: uppS1 (GCM10017668_21680).

Name of this pathway: Terpenoid backbone biosynthesis - Streptomyces tuirus
KEGG pathway stui00900
Class: Metabolism > Metabolism of terpenoids and polyketides

Modules complete in this genome
C10-C20 isoprenoid biosynthesis, bacteria (M00364)
C10-C20 isoprenoid biosynthesis, archaea (M00365)
C5 isoprenoid biosynthesis, non-mevalonate pathway (M00096)
